L-phenylalanine biosynthesis in Acinetobacter kyonggiensis

Class: Amino-acid biosynthesis. Proteins placed by automatic annotation (unreviewed entries).

Sub-pathway: phenylpyruvate from prephenate
Step 1 of 1: prephenate dehydratase (EC 4.2.1.51); chorismate mutase (EC 5.4.99.5). Genes: SAMN05421643_11193 (A0A1H3K7E2)
  prephenate + H(+) = 3-phenylpyruvate + CO2 + H2O [RHEA:21648]
  chorismate = prephenate [RHEA:13897]
